Cell wall organisation > cellulose > cellulose synthase complex (CSC) > microtubule-dependent CSC insertion > regulatory protein *(CMU)
Solanum tuberosum, MapMan bin assignment (Mercator4 v7, UniTato)

Identifier: 21.1.1.4.3
Parent bin: Cell wall organisation > cellulose > cellulose synthase complex (CSC) > microtubule-dependent CSC insertion

Genes assigned to this bin (4):
Soltu.DM.02G032910, Soltu.DM.03G028300, Soltu.DM.08G004860, Soltu.DM.08G029720
